CMP-3-deoxy-D-manno-octulosonate biosynthesis in Rodentibacter mrazii

Class: Nucleotide-sugar biosynthesis. Proteins placed by automatic annotation (unreviewed entries).

Sub-pathway: CMP-3-deoxy-D-manno-octulosonate from 3-deoxy-D-manno-octulosonate and CTP
Step 1 of 1: 3-deoxy-manno-octulosonate cytidylyltransferase (EC 2.7.7.38). Genes: kdsB (BKK47_05350, A0A1V3IG88)
  3-deoxy-alpha-D-manno-oct-2-ulosonate + CTP = CMP-3-deoxy-beta-D-manno-octulosonate + diphosphate [RHEA:23448]
